External stimuli response > pathogen > defense mechanisms > WRKY33-dependent plant immunity > transcription factor (WRKY33)
Zea mays, MapMan bin assignment (PLAZA 5.0)

Identifier: 26.9.3.3.1
Parent bin: External stimuli response > pathogen > defense mechanisms > WRKY33-dependent plant immunity

Genes assigned to this bin (4):
LOC100279301, LOC100281558, LOC103636541, Zm00001eb441670
